7,8-dihydroneopterin triphosphate biosynthesis in Opitutus terrae PB90-1

Class: Cofactor biosynthesis. Proteins placed by automatic annotation (unreviewed entries).

Sub-pathway: 7,8-dihydroneopterin triphosphate from GTP
Step 1 of 1: GTP cyclohydrolase I (EC 3.5.4.16). Genes: Oter_2141 (B1ZNQ4)
  GTP + H2O = 7,8-dihydroneopterin 3'-triphosphate + formate + H(+) [RHEA:17473]
